Cadherin signaling - Andrographis paniculata
KEGG pathway apan04519
Organism: Andrographis paniculata (Eukaryotes > Plants > Eudicots > Acanthus family)
The steps and any description are KEGG's general ones. This genome's genes are matched to them by orthology.

Interactions and regulation (reference wiring, genes placed by orthology):
  127255744 [MAP2K1] activates 127253621 [ERK]/127266695 [ERK] by phosphorylation.

Genes:
  127240199: rac-like GTP-binding protein ARAC1 [K04392]
  127246320: rac-like GTP-binding protein 5 [K04392]
  127247272: rac-like GTP-binding protein RAC9 [K04392]
  127250212: rac-like GTP-binding protein RAC9 [K04392]
  127253107: rac-like GTP-binding protein 3 [K04392]
  127253383: rac-like GTP-binding protein 5 [K04392]
  127255196: rac-like GTP-binding protein ARAC1 [K04392]
  127256741: rac-like GTP-binding protein ARAC11 [K04392]
  127257984: rac-like GTP-binding protein RHO1 [K04392]
  127260912: rac-like GTP-binding protein 5 [K04392]
  127263495: rac-like GTP-binding protein ARAC7 [K04392]
  127264681: rac-like GTP-binding protein ARAC7 [K04392]
  127260906: shaggy-related protein kinase kappa [K03083; EC 2.7.11.26]
  127247501: histone acetyltransferase HAC1-like [K04498; EC 2.3.1.48]
  127254828: histone acetyltransferase HAC1-like isoform X1 [K04498; EC 2.3.1.48]
  127265847: histone acetyltransferase HAC1-like isoform X1 [K04498; EC 2.3.1.48]
  127250106: MOB kinase activator-like 1A [K06685]
  127251907: MOB kinase activator-like 1A [K06685]
  127255560: MOB kinase activator-like 1A [K06685]
  127265658: MOB kinase activator-like 1A [K06685]
  127255744: mitogen-activated protein kinase kinase 6 [K04368; EC 2.7.12.2]
  127253621: mitogen-activated protein kinase homolog NTF6 [K04371; EC 2.7.11.24]
  127266695: mitogen-activated protein kinase homolog NTF6-like [K04371; EC 2.7.11.24]
  127242111: 14-3-3-like protein GF14-C [K06630]
  127242160: 14-3-3-like protein 16R [K06630]
  127242161: 14-3-3 protein 1 [K06630]
  127242684: 14-3-3 protein 7 [K06630]
  127246979: 14-3-3-like protein
